# Pentose phosphate pathway - Sphingobium amiense
KEGG pathway sami00030
Organism: Sphingobium amiense (Prokaryotes > Bacteria > Alphaproteobacteria > Sphingobium)
The steps and any description are KEGG's general ones. This genome's genes are matched to them by orthology.
Class: Metabolism > Carbohydrate metabolism

Pentose phosphate pathway, non-oxidative phase, fructose-6P => ribose-5P (module M00007, complete in this genome):
Step 1: D-Fructose 6-phosphate + D-Glyceraldehyde 3-phosphate <=> D-Erythrose 4-phosphate + D-Xylulose 5-phosphate (R01067, EC 2.2.1.1). Catalysed by transketolase: SAMIE_1008550.
Step 2: D-Erythrose 4-phosphate + D-Fructose 6-phosphate <=> Sedoheptulose 7-phosphate + D-Glyceraldehyde 3-phosphate. Sedoheptulose 7-phosphate + D-Glyceraldehyde 3-phosphate <=> D-Erythrose 4-phosphate + D-Fructose 6-phosphate (R08575, EC 2.2.1.2). Catalysed by transaldolase: SAMIE_1018240.
Step 3: Sedoheptulose 7-phosphate + D-Glyceraldehyde 3-phosphate <=> D-Ribose 5-phosphate + D-Xylulose 5-phosphate (R01641, EC 2.2.1.1). Catalysed by transketolase: SAMIE_1008550.
Step 4: D-Xylulose 5-phosphate <=> D-Ribulose 5-phosphate. D-Ribulose 5-phosphate <=> D-Xylulose 5-phosphate (R01529, EC 5.1.3.1). Catalysed by ribulose-phosphate 3-epimerase: SAMIE_1027970.
Step 5: D-Ribulose 5-phosphate <=> D-Ribose 5-phosphate. D-Ribose 5-phosphate <=> D-Ribulose 5-phosphate (R01056, EC 5.3.1.6). Catalysed by ribose 5-phosphate isomerase B: SAMIE_1012410.

Entner-Doudoroff pathway, glucose-6P => glyceraldehyde-3P + pyruvate (module M00008, complete in this genome):
Step 1: beta-D-Glucose 6-phosphate => D-Glucono-1,5-lactone 6-phosphate. beta-D-Glucose 6-phosphate + NADP+ <=> D-Glucono-1,5-lactone 6-phosphate + NADPH + H+ (R02736, EC 1.1.1.363, 1.1.1.49). Catalysed by glucose-6-phosphate 1-dehydrogenase: SAMIE_1006250.
Step 2: D-Glucono-1,5-lactone 6-phosphate => 6-Phospho-D-gluconate. D-Glucono-1,5-lactone 6-phosphate + H2O <=> 6-Phospho-D-gluconate (R02035, EC 3.1.1.31). Catalysed by 6-phosphogluconolactonase: SAMIE_1006290.
Step 3: 6-Phospho-D-gluconate => 2-Dehydro-3-deoxy-6-phospho-D-gluconate. 6-Phospho-D-gluconate <=> 2-Dehydro-3-deoxy-6-phospho-D-gluconate + H2O (R02036, EC 4.2.1.12). Catalysed by phosphogluconate dehydratase: SAMIE_1006240.
Step 4: 2-Dehydro-3-deoxy-6-phospho-D-gluconate <=> D-Glyceraldehyde 3-phosphate + Pyruvate (R05605, EC 4.1.2.14). Catalysed by 2-dehydro-3-deoxyphosphogluconate aldolase / (4S)-4-hydroxy-2-oxoglutarate aldolase: SAMIE_1006220.

Pentose phosphate pathway (Pentose phosphate cycle) (module M00004, partly present):
Step 1: beta-D-Glucose 6-phosphate => D-Glucono-1,5-lactone 6-phosphate. Reaction R02736 (SAMIE_1006250), as in step 1 of module M00008. Alternatively: beta-D-Glucose 6-phosphate + NAD+ <=> D-Glucono-1,5-lactone 6-phosphate + NADH + H+ (R10907, EC 1.1.1.363). Catalysed by glucose-6-phosphate 1-dehydrogenase: SAMIE_1006250.
Step 2: D-Glucono-1,5-lactone 6-phosphate => 6-Phospho-D-gluconate. Reaction R02035 (SAMIE_1006290), as in step 2 of module M00008.
Step 3: 6-Phospho-D-gluconate => D-Ribulose 5-phosphate. Reaction R01528 or R10221. No gene is listed for this step.
Step 4: D-Ribulose 5-phosphate <=> D-Xylulose 5-phosphate. Reaction R01529 (SAMIE_1027970), as in step 4 of module M00007.
Step 5: From the product of step 3: D-Ribulose 5-phosphate <=> D-Ribose 5-phosphate. Reaction R01056 (SAMIE_1012410), as in step 5 of module M00007.
Step 6: D-Ribose 5-phosphate + D-Xylulose 5-phosphate <=> Sedoheptulose 7-phosphate + D-Glyceraldehyde 3-phosphate. Reaction R01641 (SAMIE_1008550), as in step 3 of module M00007.
Step 7: Sedoheptulose 7-phosphate + D-Glyceraldehyde 3-phosphate <=> D-Erythrose 4-phosphate + D-Fructose 6-phosphate. Reaction R08575 (SAMIE_1018240), as in step 2 of module M00007.
Step 8: D-Erythrose 4-phosphate + D-Xylulose 5-phosphate <=> D-Fructose 6-phosphate + D-Glyceraldehyde 3-phosphate. Reaction R01067 (SAMIE_1008550), as in step 1 of module M00007.
Step 9: D-Fructose 6-phosphate <=> alpha-D-Glucose 6-phosphate. alpha-D-Glucose 6-phosphate <=> D-Fructose 6-phosphate (R13199, EC 5.3.1.9). Catalysed by glucose-6-phosphate isomerase: SAMIE_1007850.
Step 10: alpha-D-Glucose 6-phosphate <=> beta-D-Glucose 6-phosphate (R02739, EC 5.3.1.9). Catalysed by glucose-6-phosphate isomerase: SAMIE_1007850.

Further reactions:
* D-Fructose 6-phosphate => D-Fructose 1,6-bisphosphate. ATP + D-Fructose 6-phosphate <=> ADP + D-Fructose 1,6-bisphosphate (R00756, EC 2.7.1.11). Catalysed by 6-phosphofructokinase 2: SAMIE_1011210.
* D-Fructose 1,6-bisphosphate <=> D-Glyceraldehyde 3-phosphate. D-Fructose 1,6-bisphosphate <=> Glycerone phosphate + D-Glyceraldehyde 3-phosphate (R01068, EC 4.1.2.13). Catalysed by fructose-bisphosphate aldolase, class I: SAMIE_1008580.
* D-Ribose 5-phosphate <=> 5-Phospho-alpha-D-ribose 1-diphosphate. ATP + D-Ribose 5-phosphate <=> AMP + 5-Phospho-alpha-D-ribose 1-diphosphate (R01049, EC 2.7.6.1). Catalysed by ribose-phosphate pyrophosphokinase: SAMIE_1011160, SAMIE_1028200, SAMIE_3000930.
* D-Fructose 1,6-bisphosphate => D-Fructose 6-phosphate. D-Fructose 1,6-bisphosphate + H2O <=> D-Fructose 6-phosphate + Orthophosphate (R00762, EC 3.1.3.11). Catalysed by fructose-1,6-bisphosphatase I: SAMIE_1009400; fructose-1,6-bisphosphatase II / sedoheptulose-1,7-bisphosphatase: SAMIE_1025690.
* alpha-D-Glucose 6-phosphate <=> beta-D-Fructose 6-phosphate (R02740, EC 5.3.1.9). Catalysed by glucose-6-phosphate isomerase: SAMIE_1007850.
* D-Gluconic acid => 6-Phospho-D-gluconate. ATP + D-Gluconic acid <=> ADP + 6-Phospho-D-gluconate (R01737, EC 2.7.1.12). Catalysed by gluconokinase: SAMIE_1030540.
* D-Glucono-1,5-lactone => D-Gluconic acid. D-Glucono-1,5-lactone + H2O <=> D-Gluconic acid (R01519, EC 3.1.1.17). Catalysed by gluconolactonase: SAMIE_1002070.
* alpha-D-Ribose 1-phosphate <=> D-Ribose 5-phosphate (R01057, EC 5.4.2.2). Catalysed by phosphoglucomutase: SAMIE_1006610.
* beta-D-Glucose <=> D-Glucono-1,5-lactone. beta-D-Glucose + NAD+ <=> D-Glucono-1,5-lactone + NADH + H+ (R01520, EC 1.1.1.47). Catalysed by glucose 1-dehydrogenase: SAMIE_1026930.
* beta-D-Glucose <=> D-Glucono-1,5-lactone. beta-D-Glucose + NADP+ <=> D-Glucono-1,5-lactone + NADPH + H+ (R01521, EC 1.1.1.47). Catalysed by glucose 1-dehydrogenase: SAMIE_1026930.

Modules complete in this genome:
* PRPP biosynthesis, ribose-5P => PRPP (M00005)
* Pentose phosphate pathway, non-oxidative phase, fructose-6P => ribose-5P (M00007)
* Entner-Doudoroff pathway, glucose-6P => glyceraldehyde-3P + pyruvate (M00008)
